Novobiocin biosynthesis - Chitinophaga pinensis
KEGG pathway cpi00401
Organism: Chitinophaga pinensis (Prokaryotes > Bacteria > Bacteroidota > Chitinophaga)
Genes are placed on KEGG's reference pathway by orthology. The organism may not use every step.
Class: Metabolism > Biosynthesis of other secondary metabolites

[Reactions]
L-Tyrosine <=> 3-(4-Hydroxyphenyl)pyruvate. L-Tyrosine + 2-Oxoglutarate <=> 3-(4-Hydroxyphenyl)pyruvate + L-Glutamate (R00734, EC 2.6.1.1, 2.6.1.9). Catalysed by aspartate aminotransferase: Cpin_0615, Cpin_1646, Cpin_6257; histidinol-phosphate aminotransferase: Cpin_0082, Cpin_1819.
Prephenate => 3-(4-Hydroxyphenyl)pyruvate. Prephenate + NAD+ <=> 3-(4-Hydroxyphenyl)pyruvate + CO2 + NADH + H+ (R01728, EC 1.3.1.12). Catalysed by prephenate dehydrogenase: Cpin_1939.
